Pathway: Chloroalkane and chloroalkene degradation - Companilactobacillus crustorum
KEGG pathway lct00625
Organism: Companilactobacillus crustorum (Prokaryotes > Bacteria > Bacilli > Companilactobacillus)
Derived from the reference map by orthology, which does not show that the pathway is active here.
Class: Metabolism > Xenobiotics biodegradation and metabolism

## Reactions
  trans-3-Chloro-2-propene-1-ol => trans-3-Chloroallyl aldehyde. trans-3-Chloro-2-propene-1-ol + NAD+ <=> trans-3-Chloroallyl aldehyde + NADH + H+ (R05233, EC 1.1.1.1). Catalysed by acetaldehyde dehydrogenase / alcohol dehydrogenase: BI355_0651.
  cis-3-Chloro-2-propene-1-ol => cis-3-Chloroallyl aldehyde. cis-3-Chloro-2-propene-1-ol + NAD+ <=> cis-3-Chloroallyl aldehyde + NADH + H+ (R05234, EC 1.1.1.1). Catalysed by acetaldehyde dehydrogenase / alcohol dehydrogenase: BI355_0651.
